A KEGG organism pathway
Organism: Roseomonas gilardii (Prokaryotes > Bacteria > Alphaproteobacteria > Roseomonas)
The steps and any description are KEGG's general ones. This genome's genes are matched to them by orthology.

Genes:
  RGI145_19020: hypothetical protein [K19294]
  RGI145_00150: hypothetical protein [K20997]
  RGI145_05270: serine O-acetyltransferase [K00640; EC 2.3.1.30]
  RGI145_00170: hypothetical protein

Name of this pathway: Exopolysaccharide biosynthesis - Roseomonas gilardii
KEGG pathway rgi00543
Class: Metabolism > Glycan biosynthesis and metabolism
